# Inositol phosphate metabolism - Actinoplanes ianthinogenes
KEGG pathway aih00562
Organism: Actinoplanes ianthinogenes (Prokaryotes > Bacteria > Actinomycetota > Actinoplanes)
The steps and any description are KEGG's general ones. This genome's genes are matched to them by orthology.
Class: Metabolism > Carbohydrate metabolism

[Reactions]
* 1D-myo-Inositol 3-phosphate => myo-Inositol. 1D-myo-Inositol 3-phosphate + H2O <=> myo-Inositol + Orthophosphate (R01187, EC 3.1.3.25). Catalysed by myo-inositol-1(or 4)-monophosphatase: suhB_1 (Aiant_29310), suhB_2 (Aiant_49150), suhB_3 (Aiant_63560), Aiant_70430, hisN_2 (Aiant_78270).
* 1-Phosphatidyl-D-myo-inositol => Inositol 1-phosphate. 1-Phosphatidyl-D-myo-inositol + H2O <=> Inositol 1-phosphate + 1,2-Diacyl-sn-glycerol (R03332, EC 3.1.4.3). Catalysed by phospholipase C: plcC (Aiant_16130).
* Inositol 1-phosphate => myo-Inositol. Inositol 1-phosphate + H2O <=> myo-Inositol + Orthophosphate (R01185, EC 3.1.3.25). Catalysed by myo-inositol-1(or 4)-monophosphatase: suhB_1, suhB_2, suhB_3, Aiant_70430, hisN_2.
* myo-Inositol <=> 2,4,6/3,5-Pentahydroxycyclohexanone. myo-Inositol + NAD+ <=> 2,4,6/3,5-Pentahydroxycyclohexanone + NADH + H+ (R01183, EC 1.1.1.18). Catalysed by myo-inositol 2-dehydrogenase / D-chiro-inositol 1-dehydrogenase: iolG (Aiant_73950).
* 2,4,6/3,5-Pentahydroxycyclohexanone <=> 3D-3,5/4-Trihydroxycyclohexane-1,2-dione. 2,4,6/3,5-Pentahydroxycyclohexanone <=> 3D-3,5/4-Trihydroxycyclohexane-1,2-dione + H2O (R02782, EC 4.2.1.44). Catalysed by inosose dehydratase: Aiant_73910.
* 3D-3,5/4-Trihydroxycyclohexane-1,2-dione => 5-Deoxy-D-glucuronate. 3D-3,5/4-Trihydroxycyclohexane-1,2-dione + H2O <=> 5-Deoxy-D-glucuronate (R08603, EC 3.7.1.22). Catalysed by 3D-(3,5/4)-trihydroxycyclohexane-1,2-dione acylhydrolase (decyclizing): Aiant_73890.
* 5-Deoxy-D-glucuronate <=> 2-Deoxy-5-keto-D-gluconic acid (R08503, EC 5.3.1.30). Catalysed by 5-deoxy-glucuronate isomerase: Aiant_65590, Aiant_73880.
* 2-Deoxy-5-keto-D-gluconic acid => 2-Deoxy-5-keto-D-gluconic acid 6-phosphate. 2-Deoxy-5-keto-D-gluconic acid + ATP <=> 2-Deoxy-5-keto-D-gluconic acid 6-phosphate + ADP (R05661, EC 2.7.1.92). Catalysed by 5-dehydro-2-deoxygluconokinase: Aiant_73870.
* 3-Oxopropanoate => Acetyl-CoA. 3-Oxopropanoate + CoA + NAD+ <=> Acetyl-CoA + CO2 + NADH + H+ (R00705, EC 1.2.1.18, 1.2.1.27). Catalysed by malonate-semialdehyde dehydrogenase (acetylating) / methylmalonate-semialdehyde dehydrogenase: mmsA_1 (Aiant_70470), mmsA_2 (Aiant_73900).
* 3-Oxopropanoate => Acetyl-CoA. 3-Oxopropanoate + CoA + NADP+ <=> Acetyl-CoA + CO2 + NADPH + H+ (R00706, EC 1.2.1.18). Catalysed by malonate-semialdehyde dehydrogenase (acetylating) / methylmalonate-semialdehyde dehydrogenase: mmsA_1, mmsA_2.
* Glycerone phosphate => D-Glyceraldehyde 3-phosphate. D-Glyceraldehyde 3-phosphate <=> Glycerone phosphate (R01015, EC 5.3.1.1). Catalysed by triosephosphate isomerase (TIM): tpiA (Aiant_61970).
* 1D-myo-Inositol 3-phosphate => 1-Phosphatidyl-1D-myo-inositol 3-phosphate. 1D-myo-Inositol 3-phosphate + CDP-diacylglycerol <=> 1-Phosphatidyl-1D-myo-inositol 3-phosphate + CMP (R13328, EC 2.7.8.-). Catalysed by phosphatidylinositol phosphate synthase: Aiant_22460.
* myo-Inositol 4-phosphate => myo-Inositol. myo-Inositol 4-phosphate + H2O <=> myo-Inositol + Orthophosphate (R01186, EC 3.1.3.25). Catalysed by myo-inositol-1(or 4)-monophosphatase: suhB_1, suhB_2, suhB_3, Aiant_70430, hisN_2.
* Phytic acid => D-myo-Inositol 1,2,4,5,6-pentakisphosphate. Phytic acid + H2O <=> D-myo-Inositol 1,2,4,5,6-pentakisphosphate + Orthophosphate (R03371, EC 3.1.3.8). Catalysed by 3-phytase: Aiant_44410.
* D-Glucose 6-phosphate <=> 1D-myo-Inositol 3-phosphate (R07324, EC 5.5.1.4). Catalysed by myo-inositol-1-phosphate synthase: Aiant_06000, Aiant_42530.
* 1D-chiro-Inositol <=> 1-Keto-D-chiro-inositol. 1D-chiro-Inositol + NAD+ <=> 1-Keto-D-chiro-inositol + NADH + H+ (R09951, EC 1.1.1.369). Catalysed by myo-inositol 2-dehydrogenase / D-chiro-inositol 1-dehydrogenase: iolG.

[Other genes on the map]
* Aiant_75130: acid phosphatase [K21302; EC 3.1.3.64]
* Aiant_82860: acid phosphatase [K21302; EC 3.1.3.64]

[Compounds on the reference map, across all species]
Acetyl-CoA; D-Glucose 6-phosphate; Glycerone phosphate; D-Glyceraldehyde 3-phosphate; myo-Inositol; D-Glucuronate; 3-Oxopropanoate; D-Tagaturonate; 1,2-Diacyl-sn-glycerol; 2,4,6/3,5-Pentahydroxycyclohexanone; Inositol 1-phosphate; 1-Phosphatidyl-D-myo-inositol; Phytic acid; 1D-myo-Inositol 1,4-bisphosphate; 1D-myo-Inositol 1,3,4-trisphosphate; D-myo-Inositol 1,4,5-trisphosphate; 1D-myo-Inositol 1,3,4,5-tetrakisphosphate; 1-Phosphatidyl-1D-myo-inositol 4-phosphate; 1D-myo-Inositol 1,3,4,5,6-pentakisphosphate; myo-Inositol 4-phosphate; D-Bornesitol; L-Bornesitol; 1D-myo-Inositol 3-phosphate; D-myo-Inositol 1,3-bisphosphate; D-myo-Inositol 3,4-bisphosphate; 3D-3,5/4-Trihydroxycyclohexane-1,2-dione; 1D-myo-Inositol 1,3,4,6-tetrakisphosphate; 1D-myo-Inositol 3,4,5,6-tetrakisphosphate; 1-Phosphatidyl-1D-myo-inositol 3-phosphate; D-myo-Inositol 1,2,4,5,6-pentakisphosphate; Inositol 1,2,3,5,6-pentakisphosphate; 1-Phosphatidyl-D-myo-inositol 4,5-bisphosphate; Phosphatidylinositol-3,4,5-trisphosphate; scyllo-Inositol; 2-Deoxy-5-keto-D-gluconic acid; 2-Deoxy-5-keto-D-gluconic acid 6-phosphate; 1-Diphosinositol pentakisphosphate; 5-PP-InsP5; 1-Phosphatidyl-1D-myo-inositol 3,4-bisphosphate; 1D-myo-Inositol 1,4,5,6-tetrakisphosphate; 1-Phosphatidyl-1D-myo-inositol 3,5-bisphosphate; 1-Phosphatidyl-1D-myo-inositol 5-phosphate; 5-Deoxy-D-glucuronate; CDP-1L-myo-inositol; Bis(1L-myo-inositol)-3,1'-phosphate 1-phosphate; 1D-chiro-Inositol; 1-Keto-D-chiro-inositol; 1D-myo-Inositol 1,5-bis(diphosphate) 2,3,4,6-tetrakisphosphate; 3-Dehydro-scyllo-inosose; 5-Dehydro-L-gluconate

[Related pathways]
* Glycolysis / Gluconeogenesis; Citrate cycle (TCA cycle); Pentose and glucuronate interconversions; Glycerophospholipid metabolism
